Organism: Aegilops tauschii
Source: MapMan bin assignment (PLAZA 5.0)

Genes assigned to this bin (1):
- AET7Gv20653200

MapMan bin: DNA damage response > photoreactivation > class II photolyase (PHR1)
Identifier: 14.9.2
Parent bin: DNA damage response > photoreactivation
